# Phenylalanine metabolism - Kingella potus
KEGG pathway kpot00360
Organism: Kingella potus (Prokaryotes > Bacteria > Betaproteobacteria > Kingella)
The steps and any description are KEGG's general ones. This genome's genes are matched to them by orthology.
Class: Metabolism > Amino acid metabolism

[Reactions]
  Phenylpyruvate <=> L-Phenylalanine. L-Phenylalanine + 2-Oxoglutarate <=> Phenylpyruvate + L-Glutamate (R00694, EC 2.6.1.1, 2.6.1.9). Catalysed by aspartate aminotransferase: LVJ84_07785; histidinol-phosphate aminotransferase: hisC (LVJ84_08600).
